Protein homeostasis > ubiquitin-proteasome system > ubiquitin-fold protein conjugation > URM conjugation > ubiquitin-fold protein (URM1)
Quercus lobata, MapMan bin assignment (PLAZA 5.0)

Identifier: 19.2.2.7.1
Parent bin: Protein homeostasis > ubiquitin-proteasome system > ubiquitin-fold protein conjugation > URM conjugation

Genes assigned to this bin (1):
- LOC115957307 (ubiquitin-related modifier 1 homolog 2)
